Pathway: Glutathione metabolism - Aneurinibacillus thermoaerophilus
KEGG pathway athe00480
Organism: Aneurinibacillus thermoaerophilus (Prokaryotes > Bacteria > Bacilli > Aneurinibacillus)
Projected from a reference pathway through KEGG orthologs, so not all of it need apply to this organism.
Class: Metabolism > Metabolism of other amino acids

[Reactions]
* 5-Oxoproline => L-Glutamate. ATP + 5-Oxoproline + 2 H2O <=> ADP + Orthophosphate + L-Glutamate (R00251, EC 3.5.2.9). Catalysed by 5-oxoprolinase (ATP-hydrolysing) subunit A: K3F53_10285, K3F53_17995.
* Glutathione => Glutathione disulfide. Hydrogen peroxide + 2 Glutathione <=> Glutathione disulfide + 2 H2O (R00274, EC 1.11.1.9). Catalysed by glutathione peroxidase: K3F53_05225.
* Cys-Gly => Glycine + L-Cysteine. Cys-Gly + H2O <=> L-Cysteine + Glycine (R00899, EC 3.4.11.1). Catalysed by leucyl aminopeptidase: K3F53_12330, K3F53_15390.
* R-S-Cysteinylglycine => S-Substituted L-cysteine + Glycine. R-S-Cysteinylglycine + H2O <=> S-Substituted L-cysteine + Glycine (R04951, EC 3.4.11.1). Catalysed by leucyl aminopeptidase: K3F53_12330, K3F53_15390.
* NADP+ => NADPH. Isocitrate + NADP+ <=> 2-Oxoglutarate + CO2 + NADPH + H+ (R00267, EC 1.1.1.42). Catalysed by isocitrate dehydrogenase: icd (K3F53_04150).
* NADP+ => NADPH. 6-Phospho-D-gluconate + NADP+ <=> D-Ribulose 5-phosphate + CO2 + NADPH + H+ (R01528, EC 1.1.1.44). Catalysed by 6-phosphogluconate dehydrogenase: gnd (K3F53_09535).
* NADP+ => NADPH. beta-D-Glucose 6-phosphate + NADP+ <=> D-Glucono-1,5-lactone 6-phosphate + NADPH + H+ (R02736, EC 1.1.1.363, 1.1.1.49). Catalysed by glucose-6-phosphate 1-dehydrogenase: zwf (K3F53_00315).
* Putrescine => Spermidine. S-Adenosylmethioninamine + Putrescine <=> 5'-Methylthioadenosine + Spermidine (R01920, EC 2.5.1.16). Catalysed by spermidine synthase: speE (K3F53_17855), speE (K3F53_18235).
* Cadaverine => Aminopropylcadaverine. S-Adenosylmethioninamine + Cadaverine <=> 5'-Methylthioadenosine + Aminopropylcadaverine (R08359, EC 2.5.1.16). Catalysed by spermidine synthase: speE.
